L-tryptophan biosynthesis in Helicobacter ailurogastricus

Class: Amino-acid biosynthesis. Proteins placed by automatic annotation (unreviewed entries).

Sub-pathway: L-tryptophan from chorismate
Step 2 of 5: anthranilate phosphoribosyltransferase (EC 2.4.2.18). Genes: trpD (HAL011_03900, A0A0K2X542)
  N-(5-phospho-beta-D-ribosyl)anthranilate + diphosphate = 5-phospho-alpha-D-ribose 1-diphosphate + anthranilate [RHEA:11768]
Step 4 of 5: indole-3-glycerol-phosphate synthase (EC 4.1.1.48). Genes: HAL011_11750 (A0A0K2X5S8)
  1-(2-carboxyphenylamino)-1-deoxy-D-ribulose 5-phosphate + H(+) = (1S,2R)-1-C-(indol-3-yl)glycerol 3-phosphate + CO2 + H2O [RHEA:23476]
Step 4 of 5: indole-3-glycerol-phosphate synthase (EC 4.1.1.48); phosphoribosylanthranilate isomerase (EC 5.3.1.24). Genes: trpC (HAL011_03910, A0A0K2XA51)
  1-(2-carboxyphenylamino)-1-deoxy-D-ribulose 5-phosphate + H(+) = (1S,2R)-1-C-(indol-3-yl)glycerol 3-phosphate + CO2 + H2O [RHEA:23476]
  N-(5-phospho-beta-D-ribosyl)anthranilate = 1-(2-carboxyphenylamino)-1-deoxy-D-ribulose 5-phosphate [RHEA:21540]
Step 5 of 5: tryptophan synthase (EC 4.2.1.20). Genes: trpB (HAL011_03920, A0A0K2X2K2), trpA (HAL011_10310, A0A0K2X415)
  (1S,2R)-1-C-(indol-3-yl)glycerol 3-phosphate + L-serine = D-glyceraldehyde 3-phosphate + L-tryptophan + H2O [RHEA:10532]
